A KEGG organism pathway
Organism: Bombilactobacillus bombi (Prokaryotes > Bacteria > Bacilli > Bombilactobacillus)
Genes are placed on KEGG's reference pathway by orthology. The organism may not use every step.

[Reaction sequence 1]
1. Dimethylallyl diphosphate + Isopentenyl diphosphate => Geranyl diphosphate. Dimethylallyl diphosphate + Isopentenyl diphosphate <=> Diphosphate + Geranyl diphosphate (R01658, EC 2.5.1.1). Catalysed by geranylgeranyl diphosphate synthase, type II: DS830_02145.
2. Geranyl diphosphate + Isopentenyl diphosphate => trans,trans-Farnesyl diphosphate. Geranyl diphosphate + Isopentenyl diphosphate <=> Diphosphate + trans,trans-Farnesyl diphosphate (R02003, EC 2.5.1.10). Catalysed by geranylgeranyl diphosphate synthase, type II: DS830_02145.
3. trans,trans-Farnesyl diphosphate + Isopentenyl diphosphate => Geranylgeranyl diphosphate. trans,trans-Farnesyl diphosphate + Isopentenyl diphosphate <=> Diphosphate + Geranylgeranyl diphosphate (R02061, EC 2.5.1.29). Catalysed by geranylgeranyl diphosphate synthase, type II: DS830_02145.

[Reaction sequence 2 (genes listed for only part of it)]
1. Acetyl-CoA <=> Acetoacetyl-CoA. 2 Acetyl-CoA <=> CoA + Acetoacetyl-CoA (R00238, EC 2.3.1.9). Catalysed by acetyl-CoA C-acetyltransferase: DS830_05095.
2. Acetoacetyl-CoA + Acetyl-CoA => (S)-3-Hydroxy-3-methylglutaryl-CoA. (S)-3-Hydroxy-3-methylglutaryl-CoA + CoA <=> Acetyl-CoA + H2O + Acetoacetyl-CoA (R01978, EC 2.3.3.10). Catalysed by hydroxymethylglutaryl-CoA synthase: DS830_05085.
3. (S)-3-Hydroxy-3-methylglutaryl-CoA => (R)-Mevalonate. Reaction R02082. No gene is listed for this step.
4. (R)-Mevalonate => (R)-5-Phosphomevalonate. ATP + (R)-Mevalonate <=> ADP + (R)-5-Phosphomevalonate (R02245, EC 2.7.1.36). Catalysed by mevalonate kinase: mvk (DS830_03170).
5. (R)-5-Phosphomevalonate => (R)-5-Diphosphomevalonate. ATP + (R)-5-Phosphomevalonate <=> ADP + (R)-5-Diphosphomevalonate (R03245, EC 2.7.4.2). Catalysed by phosphomevalonate kinase: DS830_03160.
6. (R)-5-Diphosphomevalonate => Isopentenyl diphosphate. ATP + (R)-5-Diphosphomevalonate <=> ADP + Orthophosphate + Isopentenyl diphosphate + CO2 (R01121, EC 4.1.1.33). Catalysed by diphosphomevalonate decarboxylase: mvaD (DS830_03165).
7. Isopentenyl diphosphate <=> Dimethylallyl diphosphate (R01123, EC 5.3.3.2). Catalysed by isopentenyl-diphosphate Delta-isomerase: DS830_03155.

[Further reactions]
- (S)-3-Hydroxy-3-methylglutaryl-CoA <=> (R)-Mevalonate. (R)-Mevalonate + CoA + 2 NAD+ <=> (S)-3-Hydroxy-3-methylglutaryl-CoA + 2 NADH + 2 H+ (R02081, EC 1.1.1.88). Catalysed by hydroxymethylglutaryl-CoA reductase: DS830_05090.
- trans,trans-Farnesyl diphosphate => di-trans,poly-cis-Undecaprenyl diphosphate. trans,trans-Farnesyl diphosphate + 8 Isopentenyl diphosphate <=> di-trans,poly-cis-Undecaprenyl diphosphate + 8 Diphosphate (R06447, EC 2.5.1.31). Catalysed by undecaprenyl diphosphate synthase: DS830_02350.

[Compounds on the reference map, across all species]
Pyruvate; Acetyl-CoA; D-Glyceraldehyde 3-phosphate; Isopentenyl diphosphate; Dimethylallyl diphosphate; Acetoacetyl-CoA; Geranyl diphosphate; Geranylgeranyl diphosphate; (S)-3-Hydroxy-3-methylglutaryl-CoA; (R)-Mevalonate; trans,trans-Farnesyl diphosphate; (R)-5-Phosphomevalonate; (2E,6E)-Farnesol; (R)-5-Diphosphomevalonate; all-trans-Hexaprenyl diphosphate; cis-1,4-Polyisoprene; 2-trans,6-trans-Farnesal; all-trans-Nonaprenyl diphosphate; all-trans-Octaprenyl diphosphate; all-trans-Heptaprenyl diphosphate; Protein C-terminal S-farnesyl-L-cysteine; di-trans,poly-cis-Undecaprenyl diphosphate; Protein C-terminal S-farnesyl-L-cysteine methyl ester; Phytyl diphosphate; ditrans,polycis-Polyprenyl diphosphate; Polyprenol; 2-C-Methyl-D-erythritol 4-phosphate; 4-(Cytidine 5'-diphospho)-2-C-methyl-D-erythritol; 2-Phospho-4-(cytidine 5'-diphospho)-2-C-methyl-D-erythritol; 1-Deoxy-D-xylulose 5-phosphate; 2-C-Methyl-D-erythritol 2,4-cyclodiphosphate; 1-Hydroxy-2-methyl-2-butenyl 4-diphosphate; Isoprene; 2-cis,6-trans-Farnesyl diphosphate; all-trans-Decaprenyl diphosphate; trans,octacis-Decaprenyl diphosphate; Farnesylcysteine; 2-cis,6-cis-Farnesyl diphosphate; tritrans,heptacis-Undecaprenyl diphosphate; trans,polycis-Polyprenyl diphosphate; S-Farnesyl protein; trans,trans-Farnesyl phosphate; Isopentenyl phosphate; (R)-Mevalonate 3-phosphate; (R)-Mevalonate 3,5-bisphosphate; trans-Anhydromevalonate 5-phosphate

Name of this pathway: Terpenoid backbone biosynthesis - Bombilactobacillus bombi
KEGG pathway lbm00900
Class: Metabolism > Metabolism of terpenoids and polyketides

Terpenoids, also known as isoprenoids, are a large class of natural products consisting of isoprene (C5) units. There are two biosynthetic pathways, the mevalonate pathway and the non-mevalonate pathway or the MEP/DOXP pathway, for the terpenoid building blocks: isopentenyl diphosphate (IPP) and dimethylallyl diphosphate (DMAPP). The action of prenyltransferases then generates higher-order building blocks: geranyl diphosphate (GPP), farsenyl diphosphate (FPP), and geranylgeranyl diphosphate (GGPP), which are the precursors of monoterpenoids (C10), sesquiterpenoids (C15), and diterpenoids (C20), respectively. Condensation of these building blocks gives rise to the precursors of sterols (C30) and carotenoids (C40). The MEP/DOXP pathway is absent in higher animals and fungi, but in green plants the MEP/DOXP and mevalonate pathways co-exist in separate cellular compartments. The MEP/DOXP pathway, operating in the plastids, is responsible for the formation of essential oil monoterpenes and linalyl acetate, some sesquiterpenes, diterpenes, and carotenoids and phytol. The mevalonate pathway, operating in the cytosol, gives rise to triterpenes, sterols, and most sesquiterpenes.

[Modules complete in this genome]
- C10-C20 isoprenoid biosynthesis, bacteria (M00364)

[Related pathways]
- Glycolysis / Gluconeogenesis; Ubiquinone and other terpenoid-quinone biosynthesis; Cysteine and methionine metabolism
